FMN biosynthesis in Larkinella knui

Class: Cofactor biosynthesis. Proteins placed by automatic annotation (unreviewed entries).

Sub-pathway: FMN from riboflavin (ATP route)
Step 1 of 1: riboflavin kinase (EC 2.7.1.26); FAD synthase (EC 2.7.7.2). Genes: EHT87_01305 (A0A3P1CVT1)
  riboflavin + ATP = FMN + ADP + H(+) [RHEA:14357]
  FMN + ATP + H(+) = FAD + diphosphate [RHEA:17237]
